Pathway: beta-Alanine metabolism - Thauera chlorobenzoica
KEGG pathway tcl00410
Organism: Thauera chlorobenzoica (Prokaryotes > Bacteria > Betaproteobacteria > Thauera)
Projected from a reference pathway through KEGG orthologs, so not all of it need apply to this organism.
Class: Metabolism > Metabolism of other amino acids

Reactions:
  Propenoyl-CoA <=> 3-Hydroxypropionyl-CoA. 3-Hydroxypropionyl-CoA <=> Propenoyl-CoA + H2O (R03045, EC 4.2.1.17). Catalysed by enoyl-CoA hydratase: Tchl_0609, Tchl_2973.
  beta-Alanine => Pantothenate. ATP + (R)-Pantoate + beta-Alanine <=> AMP + Diphosphate + Pantothenate (R02473, EC 6.3.2.1). Catalysed by pantoate--beta-alanine ligase: Tchl_1966.
  Malonyl-CoA => Acetyl-CoA. Malonyl-CoA <=> Acetyl-CoA + CO2 (R00233, EC 4.1.1.9). Catalysed by malonyl-CoA decarboxylase: Tchl_1660.

Compounds on the reference map, across all species:
Acetyl-CoA; L-Aspartate; Malonyl-CoA; beta-Alanine; Propanoyl-CoA; Uracil; L-Histidine; 3-Oxopropanoate; Spermidine; 4-Aminobutanoate; Malonate; Carnosine; 5,6-Dihydrouracil; 4-Aminobutyraldehyde; Spermine; Propynoate; Pantothenate; Propenoyl-CoA; 1,3-Diaminopropane; 3-Hydroxypropanoate; N-Acetyl-beta-alanine; beta-Alanyl-N(pi)-methyl-L-histidine; beta-Alanyl-CoA; 3-Ureidopropionate; D-4'-Phosphopantothenate; Quinolinate; beta-Alanyl-L-arginine; beta-Alanyl-L-lysine; 3-Aminopropanal; 3-Hydroxypropionyl-CoA; beta-Nitropropanoate; 3-Aminopropiononitrile

Related pathways:
  Fatty acid biosynthesis; Pyrimidine metabolism; Alanine, aspartate and glutamate metabolism; Arginine and proline metabolism; Cyanoamino acid metabolism; Propanoate metabolism; Pantothenate and CoA biosynthesis
